Pathway: Carotenoid biosynthesis - Methylobacterium radiodurans
KEGG pathway meti00906
Organism: Methylobacterium radiodurans (Prokaryotes > Bacteria > Alphaproteobacteria > Methylobacterium)
Derived from the reference map by orthology, which does not show that the pathway is active here.
Class: Metabolism > Metabolism of terpenoids and polyketides

## Lycopene biosynthesis, geranylgeranyl-PP => lycopene (module M00097, complete in this genome)
1. Geranylgeranyl diphosphate => Prephytoene diphosphate. 2 Geranylgeranyl diphosphate <=> Diphosphate + Prephytoene diphosphate (R02065, EC 2.5.1.32). Catalysed by 15-cis-phytoene synthase: DK427_17935, DK427_22665.
2. Prephytoene diphosphate => 15-cis-Phytoene. Prephytoene diphosphate <=> Diphosphate + 15-cis-Phytoene (R04218, EC 2.5.1.32). Catalysed by 15-cis-phytoene synthase: DK427_17935, DK427_22665.
3. 15-cis-Phytoene => 15,9'-dicis-Phytofluene. Reaction R09653. No gene is listed for this step.
4. 15,9'-dicis-Phytofluene => 9,15,9'-tricis-zeta-Carotene. Reaction R09654. No gene is listed for this step.
5. 9,15,9'-tricis-zeta-Carotene => 9,9'-dicis-zeta-Carotene. Reaction R09655. No gene is listed for this step.
6. 9,9'-dicis-zeta-Carotene => 7,9,9'-tricis-Neurosporene. Reaction R09656. No gene is listed for this step.
7. 7,9,9'-tricis-Neurosporene => 7,9,7',9'-tetracis-Lycopene. Reaction R09658. No gene is listed for this step.
8. 7,9,7',9'-tetracis-Lycopene => Lycopene. Reaction R07512. No gene is listed for this step.
9. From the product of step 2: 15-cis-Phytoene => all-trans-Phytofluene. 15-cis-Phytoene + Acceptor <=> all-trans-Phytofluene + Reduced acceptor (R09692, EC 1.3.99.28, 1.3.99.29, 1.3.99.31). Catalysed by phytoene desaturase: DK427_17940, DK427_17360.
10. all-trans-Phytofluene => all-trans-zeta-Carotene. all-trans-Phytofluene + Acceptor <=> all-trans-zeta-Carotene + Reduced acceptor (R04787, EC 1.3.99.28, 1.3.99.29, 1.3.99.31). Catalysed by phytoene desaturase: DK427_17940, DK427_17360.
11. all-trans-zeta-Carotene => all-trans-Neurosporene. all-trans-zeta-Carotene + Reduced acceptor + Oxygen <=> all-trans-Neurosporene + 2 H2O + Acceptor (R04798, EC 1.3.99.26, 1.3.99.28, 1.3.99.31). Catalysed by phytoene desaturase: DK427_17940, DK427_17360.
12. all-trans-Neurosporene => Lycopene. all-trans-Neurosporene + Reduced acceptor + Oxygen <=> Lycopene + Acceptor + 2 H2O (R04800, EC 1.3.99.26, 1.3.99.31). Catalysed by phytoene desaturase: DK427_17940, DK427_17360.

## Spirilloxanthin biosynthesis, bacteria, lycopene => spirilloxanthin (module M01039, complete in this genome)
1. Lycopene => 1-Hydroxy-1,2-dihydrolycopene. Lycopene + H2O <=> 1-Hydroxy-1,2-dihydrolycopene (R07519, EC 4.2.1.131). Catalysed by carotenoid 1,2-hydratase: DK427_17920.
2. 1-Hydroxy-1,2-dihydrolycopene => 3,4-Dehydrorhodopin. 1-Hydroxy-1,2-dihydrolycopene + Acceptor <=> 3,4-Dehydrorhodopin + Reduced acceptor (R07520, EC 1.3.99.27). Catalysed by 1-hydroxycarotenoid 3,4-desaturase: DK427_17915.
3. 3,4-Dehydrorhodopin => Anhydrorhodovibrin. 3,4-Dehydrorhodopin + S-Adenosyl-L-methionine <=> Anhydrorhodovibrin + S-Adenosyl-L-homocysteine (R07521, EC 2.1.1.210). Catalysed by demethylspheroidene O-methyltransferase: DK427_17905.
4. Anhydrorhodovibrin => Rhodovibrin. Anhydrorhodovibrin + H2O <=> Rhodovibrin (R07522, EC 4.2.1.131). Catalysed by carotenoid 1,2-hydratase: DK427_17920.
5. Rhodovibrin <=> Hydroxyspirilloxanthin (R07523, EC 1.3.99.27). Catalysed by 1-hydroxycarotenoid 3,4-desaturase: DK427_17915.
6. Hydroxyspirilloxanthin => Spirilloxanthin. Hydroxyspirilloxanthin + S-Adenosyl-L-methionine <=> Spirilloxanthin + S-Adenosyl-L-homocysteine (R07524, EC 2.1.1.210). Catalysed by demethylspheroidene O-methyltransferase: DK427_17905.

## Further reactions
- 4,4'-Diaponeurosporen-4-al => 4,4'-Diaponeurosporenic acid. 4,4'-Diaponeurosporen-4-al + Reduced acceptor + Oxygen <=> 4,4'-Diaponeurosporenic acid + Acceptor + H2O (R09728, EC 1.2.99.-). Catalysed by diapolycopene oxygenase: DK427_17340.
- gamma-Carotene => 1'-Hydroxy-gamma-carotene. gamma-Carotene + H2O <=> 1'-Hydroxy-gamma-carotene (R07516, EC 4.2.1.131). Catalysed by carotenoid 1,2-hydratase: DK427_17920.
- 1'-Hydroxy-1',2'-dihydro-beta,psi-caroten-4'-one => Thiothece-474. 1'-Hydroxy-1',2'-dihydro-beta,psi-caroten-4'-one + S-Adenosyl-L-methionine <=> Thiothece-474 + S-Adenosyl-L-homocysteine (R12753, EC 2.1.1.210). Catalysed by demethylspheroidene O-methyltransferase: DK427_17905.
- Prephytoene diphosphate => 15-cis-Phytoene. Prephytoene diphosphate <=> all-trans-Phytoene + Diphosphate (R07270, EC 2.5.1.32). Catalysed by 15-cis-phytoene synthase: DK427_17935, DK427_22665.
- all-trans-Neurosporene => Chloroxanthin. all-trans-Neurosporene + H2O <=> Chloroxanthin (R07532, EC 4.2.1.131). Catalysed by carotenoid 1,2-hydratase: DK427_17920.
- Chloroxanthin => 3,4-Dihydrospheroidene. Chloroxanthin + S-Adenosyl-L-methionine <=> 3,4-Dihydrospheroidene + S-Adenosyl-L-homocysteine (R07533, EC 2.1.1.210). Catalysed by demethylspheroidene O-methyltransferase: DK427_17905.
- Chloroxanthin <=> Demethylspheroidene (R07534, EC 1.3.99.27). Catalysed by 1-hydroxycarotenoid 3,4-desaturase: DK427_17915.
- Demethylspheroidene => Spheroidene. Demethylspheroidene + S-Adenosyl-L-methionine <=> Spheroidene + S-Adenosyl-L-homocysteine (R07535, EC 2.1.1.210). Catalysed by demethylspheroidene O-methyltransferase: DK427_17905.
- Spheroidene => Hydroxyspheroidene. Spheroidene + H2O <=> Hydroxyspheroidene (R07536, EC 4.2.1.131). Catalysed by carotenoid 1,2-hydratase: DK427_17920.
- Spheroidenone => Hydroxyspheroidenone. Spheroidenone + H2O <=> Hydroxyspheroidenone (R07539, EC 4.2.1.131). Catalysed by carotenoid 1,2-hydratase: DK427_17920.
- 1-Hydroxy-1,2-dihydrolycopene => 3,4-Dihydroanhydrorhodovibrin. 1-Hydroxy-1,2-dihydrolycopene + S-Adenosyl-L-methionine <=> 3,4-Dihydroanhydrorhodovibrin + S-Adenosyl-L-homocysteine (R07527, EC 2.1.1.210). Catalysed by demethylspheroidene O-methyltransferase: DK427_17905.
- 3,4-Dihydroanhydrorhodovibrin => 3',4'-Dihydrorhodovibrin. 3,4-Dihydroanhydrorhodovibrin + H2O <=> 3',4'-Dihydrorhodovibrin (R07528, EC 4.2.1.131). Catalysed by carotenoid 1,2-hydratase: DK427_17920.
- 3',4'-Dihydrorhodovibrin => 3,4,3',4'-Tetrahydrospirilloxanthin. 3',4'-Dihydrorhodovibrin + S-Adenosyl-L-methionine <=> 3,4,3',4'-Tetrahydrospirilloxanthin + S-Adenosyl-L-homocysteine (R07529, EC 2.1.1.210). Catalysed by demethylspheroidene O-methyltransferase: DK427_17905.
- 4,4'-Diaponeurosporene => 4,4'-Diaponeurosporenic acid. 4,4'-Diaponeurosporene + 3 Reduced acceptor + 3 Oxygen <=> 4,4'-Diaponeurosporenic acid + 3 Acceptor + 4 H2O (R07654). Catalysed by diapolycopene oxygenase: DK427_17340.
- 4,4'-Diapolycopene => 4,4'-Diapolycopenedial. 4,4'-Diapolycopene + 4 Reduced acceptor + 4 Oxygen <=> 4,4'-Diapolycopenedial + 4 Acceptor + 6 H2O (R09671, EC 1.14.99.44). Catalysed by diapolycopene oxygenase: DK427_17340.
- Chlorobactene => Hydroxychlorobactene. Chlorobactene + H2O <=> Hydroxychlorobactene (R07543, EC 4.2.1.131). Catalysed by carotenoid 1,2-hydratase: DK427_17920.
- 1'-Hydroxy-gamma-carotene <=> 1'-Hydroxytorulene (R07517, EC 1.14.99.-). Catalysed by 1-hydroxycarotenoid 3,4-desaturase: DK427_17915.

## Compounds on the reference map, across all species
Geranylgeranyl diphosphate; trans,trans-Farnesyl diphosphate; beta-Carotene; Prephytoene diphosphate; Presqualene diphosphate; all-trans-Phytoene; all-trans-Phytofluene; 15-cis-Phytoene; all-trans-zeta-Carotene; all-trans-Neurosporene; Lycopene; alpha-Carotene; beta-Zeacarotene; gamma-Carotene; Abscisate; Zeaxanthin; Antheraxanthin; Astaxanthin; Canthaxanthin; Capsanthin; Capsorubin; delta-Carotene; Zeinoxanthin; beta-Cryptoxanthin; Echinenone; Lutein; Neoxanthin; Neurosporaxanthin; Torulene; Violaxanthin; Strigol; Phaseic acid; 9'-cis-Neoxanthin; 9-cis-Violaxanthin; Xanthoxin; Xanthoxic acid; Abscisic aldehyde; Abscisic alcohol; 8'-Hydroxyabscisate; 9,9'-dicis-zeta-Carotene; 7,9,7',9'-tetracis-Lycopene; 1'-Hydroxy-gamma-carotene; 1'-Hydroxytorulene; 1'-Hydroxy-gamma-carotene glucoside; 1'-Hydroxy-gamma-carotene glucoside ester; 3,4-Dehydrolycopene; 3,4-Dehydrorhodopin; Anhydrorhodovibrin; Rhodovibrin; Hydroxyspirilloxanthin; Spirilloxanthin; 2-Ketospirilloxanthin; 2,2'-Diketospirilloxanthin; 3,4-Dihydroanhydrorhodovibrin; 3',4'-Dihydrorhodovibrin; 3,4,3',4'-Tetrahydrospirilloxanthin; Chloroxanthin; 3,4-Dihydrospheroidene; Demethylspheroidene; Spheroidene; Hydroxyspheroidene; Spheroidenone; Hydroxyspheroidenone; Chlorobactene; Hydroxychlorobactene; Hydroxychlorobactene glucoside; Hydroxychlorobactene glucoside ester; (2'S)-Deoxymyxol 2'-(2,4-di-O-methyl-alpha-L-fucoside); (3R,2'S)-Myxol 2'-(2,4-di-O-methyl-alpha-L-fucoside); (2'S)-Deoxymyxol 2'-alpha-L-fucoside; (3R,2'S)-Myxol 2'-alpha-L-fucoside; (3S,2'S)-4-Ketomyxol 2'-alpha-L-fucoside; Isorenieratene; 3'-Hydroxyechinenone; 3-Hydroxyechinenone; Phoenicoxanthin; Adonixanthin; Zeaxanthin diglucoside; Abscisic acid glucose ester; Dihydrophaseic acid; alpha-Cryptoxanthin; Thermocryptoxanthin; Thermozeaxanthin; Thermobiszeaxanthin; 4,4'-Diapophytoene; 4,4'-Diaponeurosporene; 4,4'-Diaponeurosporenic acid; Glucosyl-4,4'-diaponeurosporenoate; Staphyloxanthin; Rhodopinal; Rhodopinal glucoside; (2S,2'S)-Oscillol; (2S,2'S)-Oscillol 2,2'-di(alpha-L-fucoside); epsilon-Carotene; R.g.-Keto I; R.g.-Keto III; Thiothece-474; Okenone; Caloxanthin; Nostoxanthin; 7,8-Dihydro-beta-carotene; beta-Isorenieratene; Astaxanthin diester; Strigolactone ABC-rings; 5-Deoxystrigol; 7,9,9'-tricis-Neurosporene; 9,15,9'-tricis-zeta-Carotene; 15,9'-dicis-Phytofluene; 1-Hydroxy-1,2-dihydrolycopene; 4,4'-Diapolycopene; 4,4'-Diapolycopenedial; 4'-Apo-beta,psi-caroten-4'-al; 9-cis-beta-Carotene; 9-cis-10'-Apo-beta-carotenal; Carlactone; 4,4'-Diapolycopene-4,4'-dioate; Dihydroisopentenyldehydrorhodopin; Isopentenyldehydrorhodopin; Dihydrobisanhydrobacterioruberin; 1'-Hydroxy-1',2'-dihydro-beta,psi-caroten-4'-one; Bisanhydrobacterioruberin; Monoanhydrobacterioruberin; Bacterioruberin

## Modules complete in this genome
- Lycopene biosynthesis, geranylgeranyl-PP => lycopene (M00097)
- Spirilloxanthin biosynthesis, bacteria, lycopene => spirilloxanthin (M01039)

## Related pathways
- Terpenoid backbone biosynthesis
